A KEGG organism pathway
Organism: Bubalus bubalis (water buffalo) (Eukaryotes > Animals > Mammals > Artiodactyla)
Derived from the reference map by orthology, which does not show that the pathway is active here.

## Reaction sequence 1
Step 1: (6Z,9Z,12Z,15Z,18Z,21Z)-Tetracosahexaenoyl-CoA => (2E,6Z,9Z,12Z,15Z,18Z,21Z)-Tetracosaheptaenoyl-CoA. (6Z,9Z,12Z,15Z,18Z,21Z)-Tetracosahexaenoyl-CoA + Oxygen <=> (2E,6Z,9Z,12Z,15Z,18Z,21Z)-Tetracosaheptaenoyl-CoA + Hydrogen peroxide (R07934, EC 1.3.3.6). Catalysed by acyl-CoA oxidase: ACOX1 (102403281), ACOX3 (102416647).
Step 2: (2E,6Z,9Z,12Z,15Z,18Z,21Z)-Tetracosaheptaenoyl-CoA => (3R,6Z,9Z,12Z,15Z,18Z,21Z)-3-Hydroxytetracosahexaenoyl-CoA. (3R,6Z,9Z,12Z,15Z,18Z,21Z)-3-Hydroxytetracosahexaenoyl-CoA <=> (2E,6Z,9Z,12Z,15Z,18Z,21Z)-Tetracosaheptaenoyl-CoA + H2O (R07935, EC 4.2.1.119). Catalysed by (3R)-3-hydroxyacyl-CoA dehydrogenase / 3a,7a,12a-trihydroxy-5b-cholest-24-enoyl-CoA hydratase / enoyl-CoA hydratase 2: HSD17B4 (102412917).
Step 3: (3R,6Z,9Z,12Z,15Z,18Z,21Z)-3-Hydroxytetracosahexaenoyl-CoA => (6Z,9Z,12Z,15Z,18Z,21Z)-3-Oxotetracosahexaenoyl-CoA. (3R,6Z,9Z,12Z,15Z,18Z,21Z)-3-Hydroxytetracosahexaenoyl-CoA + NAD+ <=> (6Z,9Z,12Z,15Z,18Z,21Z)-3-Oxotetracosahexaenoyl-CoA + NADH + H+ (R07936, EC 1.1.1.-). Catalysed by (3R)-3-hydroxyacyl-CoA dehydrogenase / 3a,7a,12a-trihydroxy-5b-cholest-24-enoyl-CoA hydratase / enoyl-CoA hydratase 2: HSD17B4.
Step 4: (6Z,9Z,12Z,15Z,18Z,21Z)-3-Oxotetracosahexaenoyl-CoA => (4Z,7Z,10Z,13Z,16Z,19Z)-Docosahexaenoyl-CoA. (4Z,7Z,10Z,13Z,16Z,19Z)-Docosahexaenoyl-CoA + Acetyl-CoA <=> CoA + (6Z,9Z,12Z,15Z,18Z,21Z)-3-Oxotetracosahexaenoyl-CoA (R07937, EC 2.3.1.16, 2.3.1.176). Catalysed by acetyl-CoA acyltransferase 1: ACAA1 (102396359); sterol carrier protein 2: SCP2 (102409865).
Step 5: New starting compound: (6Z,9Z,12Z,15Z,18Z)-Tetracosapentaenoyl-CoA => (2E,6Z,9Z,12Z,15Z,18Z)-Tetracosahexaenoyl-CoA. (6Z,9Z,12Z,15Z,18Z)-Tetracosapentaenoyl-CoA + Oxygen <=> (2E,6Z,9Z,12Z,15Z,18Z)-Tetracosahexaenoyl-CoA + Hydrogen peroxide (R07950, EC 1.3.3.6). Catalysed by acyl-CoA oxidase: ACOX1, ACOX3.
Step 6: (2E,6Z,9Z,12Z,15Z,18Z)-Tetracosahexaenoyl-CoA => (3R,6Z,9Z,12Z,15Z,18Z)-3-Hydroxytetracosapentaenoyl-CoA. (3R,6Z,9Z,12Z,15Z,18Z)-3-Hydroxytetracosapentaenoyl-CoA <=> (2E,6Z,9Z,12Z,15Z,18Z)-Tetracosahexaenoyl-CoA + H2O (R07951, EC 4.2.1.119). Catalysed by (3R)-3-hydroxyacyl-CoA dehydrogenase / 3a,7a,12a-trihydroxy-5b-cholest-24-enoyl-CoA hydratase / enoyl-CoA hydratase 2: HSD17B4.
Step 7: (3R,6Z,9Z,12Z,15Z,18Z)-3-Hydroxytetracosapentaenoyl-CoA => (6Z,9Z,12Z,15Z,18Z)-3-Oxotetracosapentaenoyl-CoA. (3R,6Z,9Z,12Z,15Z,18Z)-3-Hydroxytetracosapentaenoyl-CoA + NAD+ <=> (6Z,9Z,12Z,15Z,18Z)-3-Oxotetracosapentaenoyl-CoA + NADH + H+ (R07952, EC 1.1.1.-). Catalysed by (3R)-3-hydroxyacyl-CoA dehydrogenase / 3a,7a,12a-trihydroxy-5b-cholest-24-enoyl-CoA hydratase / enoyl-CoA hydratase 2: HSD17B4.
Step 8: (6Z,9Z,12Z,15Z,18Z)-3-Oxotetracosapentaenoyl-CoA => (4Z,7Z,10Z,13Z,16Z)-Docosapentaenoyl-CoA. (4Z,7Z,10Z,13Z,16Z)-Docosapentaenoyl-CoA + Acetyl-CoA <=> CoA + (6Z,9Z,12Z,15Z,18Z)-3-Oxotetracosapentaenoyl-CoA (R07953, EC 2.3.1.16, 2.3.1.176). Catalysed by acetyl-CoA acyltransferase 1: ACAA1; sterol carrier protein 2: SCP2.

## Further reactions
- (4Z,7Z,10Z,13Z,16Z,19Z)-Docosahexaenoyl-CoA => (4Z,7Z,10Z,13Z,16Z,19Z)-Docosahexaenoic acid. (4Z,7Z,10Z,13Z,16Z,19Z)-Docosahexaenoyl-CoA + H2O <=> CoA + (4Z,7Z,10Z,13Z,16Z,19Z)-Docosahexaenoic acid (R08180, EC 3.1.2.2). Catalysed by acyl-coenzyme A thioesterase 1/2/4: 112587791, 102408471, 102409014, 102409564.
- Palmitoyl-CoA => Hexadecanoic acid. Palmitoyl-CoA + H2O <=> CoA + Hexadecanoic acid (R01274, EC 3.1.2.2). Catalysed by acyl-coenzyme A thioesterase 1/2/4: 112587791, 102408471, 102409014, 102409564; acyl-coenzyme A thioesterase 7: ACOT7 (102391823).
- Palmitoyl-CoA => 3-Oxostearoyl-CoA + CO2 + CoA. Malonyl-CoA + Palmitoyl-CoA <=> 3-Oxostearoyl-CoA + CoA + CO2 (R07758, EC 2.3.1.199). Catalysed by elongation of very long chain fatty acids protein 6: ELOVL6 (102415342).
- 3-Oxostearoyl-CoA + NADPH + H+ => NADP+ + 3-Hydroxyoctadecanoyl-CoA. 3-Oxostearoyl-CoA + NADPH + H+ <=> 3-Hydroxyoctadecanoyl-CoA + NADP+ (R07759, EC 1.1.1.330). Catalysed by 17beta-estradiol 17-dehydrogenase / very-long-chain 3-oxoacyl-CoA reductase: HSD17B12 (102395741), 102394606.
- 3-Hydroxyoctadecanoyl-CoA => (2E)-Octadecenoyl-CoA. 3-Hydroxyoctadecanoyl-CoA <=> (2E)-Octadecenoyl-CoA + H2O (R07760, EC 4.2.1.134). Catalysed by very-long-chain (3R)-3-hydroxyacyl-CoA dehydratase: HACD2 (102405071), HACD3 (102391829), HACD4 (102403025), HACD1 (102415760).
- NADPH + H+ + (2E)-Octadecenoyl-CoA => Stearoyl-CoA. (2E)-Octadecenoyl-CoA + NADPH + H+ <=> Stearoyl-CoA + NADP+ (R07761, EC 1.3.1.93). Catalysed by very-long-chain enoyl-CoA reductase: TECR (102397352).
- Stearoyl-CoA => Oleoyl-CoA. Stearoyl-CoA + 2 Ferrocytochrome b5 + Oxygen + 2 H+ <=> Oleoyl-CoA + 2 Ferricytochrome b5 + 2 H2O (R02222, EC 1.14.19.1). Catalysed by stearoyl-CoA desaturase (Delta-9 desaturase): SCD5 (102401159), SCD (102401664).
- Oleoyl-CoA => (9Z)-Octadecenoic acid. Oleoyl-CoA + H2O <=> CoA + (9Z)-Octadecenoic acid (R08176, EC 3.1.2.2). Catalysed by acyl-coenzyme A thioesterase 1/2/4: 112587791, 102408471, 102409014, 102409564; acyl-coenzyme A thioesterase 7: ACOT7.
- Linoleoyl-CoA => gamma-Linolenoyl-CoA. Linoleoyl-CoA + 2 Ferrocytochrome b5 + Oxygen + 2 H+ <=> gamma-Linolenoyl-CoA + 2 Ferricytochrome b5 + 2 H2O (R03814, EC 1.14.19.3). Catalysed by acyl-CoA 6-desaturase (Delta-6 desaturase): FADS2 (102405983).
- gamma-Linolenoyl-CoA => (6Z,9Z,12Z)-Octadecatrienoic acid. gamma-Linolenoyl-CoA + H2O <=> CoA + (6Z,9Z,12Z)-Octadecatrienoic acid (R08181, EC 3.1.2.2). Catalysed by acyl-coenzyme A thioesterase 1/2/4: 112587791, 102408471, 102409014, 102409564; acyl-coenzyme A thioesterase 7: ACOT7.
- Linoleoyl-CoA => Linoleate. Linoleoyl-CoA + H2O <=> CoA + Linoleate (R08177, EC 3.1.2.2). Catalysed by acyl-coenzyme A thioesterase 1/2/4: 112587791, 102408471, 102409014, 102409564; acyl-coenzyme A thioesterase 7: ACOT7.
- (9Z,12Z,15Z)-Octadecatrienoyl-CoA => (6Z,9Z,12Z,15Z)-Octadecatetraenoyl-CoA. (9Z,12Z,15Z)-Octadecatrienoyl-CoA + 2 Ferrocytochrome b5 + Oxygen + 2 H+ <=> (6Z,9Z,12Z,15Z)-Octadecatetraenoyl-CoA + 2 Ferricytochrome b5 + 2 H2O (R07933, EC 1.14.19.3). Catalysed by acyl-CoA 6-desaturase (Delta-6 desaturase): FADS2.
- (9Z,12Z,15Z)-Octadecatrienoyl-CoA => (9Z,12Z,15Z)-Octadecatrienoic acid. (9Z,12Z,15Z)-Octadecatrienoyl-CoA + H2O <=> CoA + (9Z,12Z,15Z)-Octadecatrienoic acid (R08178, EC 3.1.2.2). Catalysed by acyl-coenzyme A thioesterase 1/2/4: 112587791, 102408471, 102409014, 102409564; acyl-coenzyme A thioesterase 7: ACOT7.
- Oleoyl-CoA => (6Z,9Z)-Octadecadienoyl-CoA. Oleoyl-CoA + 2 Ferrocytochrome b5 + Oxygen + 2 H+ <=> (6Z,9Z)-Octadecadienoyl-CoA + 2 Ferricytochrome b5 + 2 H2O (R12167, EC 1.14.19.3). Catalysed by acyl-CoA 6-desaturase (Delta-6 desaturase): FADS2.
- Stearoyl-CoA => Octadecanoic acid. Stearoyl-CoA + H2O <=> CoA + Octadecanoic acid (R08174, EC 3.1.2.2). Catalysed by acyl-coenzyme A thioesterase 1/2/4: 112587791, 102408471, 102409014, 102409564; acyl-coenzyme A thioesterase 7: ACOT7.
- Eicosanoyl-CoA => Icosanoic acid. Eicosanoyl-CoA + H2O <=> CoA + Icosanoic acid (R08175, EC 3.1.2.2). Catalysed by acyl-coenzyme A thioesterase 1/2/4: 112587791, 102408471, 102409014, 102409564.
- (9Z,12Z,15Z,18Z,21Z)-Tetracosapentaenoyl-CoA => (6Z,9Z,12Z,15Z,18Z,21Z)-Tetracosahexaenoyl-CoA. (9Z,12Z,15Z,18Z,21Z)-Tetracosapentaenoyl-CoA + 2 Ferrocytochrome b5 + Oxygen + 2 H+ <=> (6Z,9Z,12Z,15Z,18Z,21Z)-Tetracosahexaenoyl-CoA + 2 Ferricytochrome b5 + 2 H2O (R11110, EC 1.14.19.3). Catalysed by acyl-CoA 6-desaturase (Delta-6 desaturase): FADS2.
- (9Z,12Z,15Z,18Z)-Tetracosatetraenoyl-CoA => (6Z,9Z,12Z,15Z,18Z)-Tetracosapentaenoyl-CoA. (9Z,12Z,15Z,18Z)-Tetracosatetraenoyl-CoA + 2 Ferrocytochrome b5 + Oxygen + 2 H+ <=> (6Z,9Z,12Z,15Z,18Z)-Tetracosapentaenoyl-CoA + 2 Ferricytochrome b5 + 2 H2O (R11111, EC 1.14.19.3). Catalysed by acyl-CoA 6-desaturase (Delta-6 desaturase): FADS2.
- Icosenoyl-CoA => (8Z,11Z)-Icosadienoyl-CoA. Icosenoyl-CoA + 2 Ferrocytochrome b5 + Oxygen + 2 H+ <=> (8Z,11Z)-Icosadienoyl-CoA + 2 Ferricytochrome b5 + 2 H2O (R12168, EC 1.14.19.3). Catalysed by acyl-CoA 6-desaturase (Delta-6 desaturase): FADS2.
- (8Z,11Z)-Icosadienoyl-CoA => (5Z,8Z,11Z)-Icosatrienoyl-CoA. (8Z,11Z)-Icosadienoyl-CoA + 2 Ferrocytochrome b5 + Oxygen + 2 H+ <=> (5Z,8Z,11Z)-Icosatrienoyl-CoA + 2 Ferricytochrome b5 + 2 H2O (R12169, EC 1.14.19.44). Catalysed by acyl-CoA (8-3)-desaturase (Delta-5 desaturase): FADS1 (102405648).
- (11Z,14Z,17Z)-Icosatrienoyl-CoA => (8Z,11Z,14Z,17Z)-Icosatetraenoyl-CoA. (11Z,14Z,17Z)-Icosatrienoyl-CoA + 2 Ferrocytochrome b5 + Oxygen + 2 H+ <=> (8Z,11Z,14Z,17Z)-Icosatetraenoyl-CoA + 2 Ferricytochrome b5 + 2 H2O (R12170, EC 1.14.19.3). Catalysed by acyl-CoA 6-desaturase (Delta-6 desaturase): FADS2.
- (8Z,11Z,14Z,17Z)-Icosatetraenoyl-CoA => (5Z,8Z,11Z,14Z,17Z)-Icosapentaenoyl-CoA. (8Z,11Z,14Z,17Z)-Icosatetraenoyl-CoA + 2 Ferrocytochrome b5 + Oxygen + 2 H+ <=> (5Z,8Z,11Z,14Z,17Z)-Icosapentaenoyl-CoA + 2 Ferricytochrome b5 + 2 H2O (R11060, EC 1.14.19.44). Catalysed by acyl-CoA (8-3)-desaturase (Delta-5 desaturase): FADS1.
- (5Z,8Z,11Z,14Z,17Z)-Icosapentaenoyl-CoA => (5Z,8Z,11Z,14Z,17Z)-Icosapentaenoic acid. (5Z,8Z,11Z,14Z,17Z)-Icosapentaenoyl-CoA + H2O <=> CoA + (5Z,8Z,11Z,14Z,17Z)-Icosapentaenoic acid (R08179, EC 3.1.2.2). Catalysed by acyl-coenzyme A thioesterase 1/2/4: 112587791, 102408471, 102409014, 102409564.
- (11Z,14Z)-Icosadienoyl-CoA => 8,11,14-Eicosatrienoyl-CoA. (11Z,14Z)-Icosadienoyl-CoA + 2 Ferrocytochrome b5 + Oxygen + 2 H+ <=> 8,11,14-Eicosatrienoyl-CoA + 2 Ferricytochrome b5 + 2 H2O (R12171, EC 1.14.19.3). Catalysed by acyl-CoA 6-desaturase (Delta-6 desaturase): FADS2.
- 8,11,14-Eicosatrienoyl-CoA => Dihomo-gamma-linolenate. 8,11,14-Eicosatrienoyl-CoA + H2O <=> CoA + Dihomo-gamma-linolenate (R08182, EC 3.1.2.2). Catalysed by acyl-coenzyme A thioesterase 1/2/4: 112587791, 102408471, 102409014, 102409564.
- 8,11,14-Eicosatrienoyl-CoA => Arachidonyl-CoA. 8,11,14-Eicosatrienoyl-CoA + 2 Ferrocytochrome b5 + Oxygen + 2 H+ <=> Arachidonyl-CoA + 2 Ferricytochrome b5 + 2 H2O (R11059, EC 1.14.19.44). Catalysed by acyl-CoA (8-3)-desaturase (Delta-5 desaturase): FADS1.
- Arachidonyl-CoA => Arachidonate. Arachidonyl-CoA + H2O <=> CoA + Arachidonate (R08183, EC 3.1.2.2). Catalysed by acyl-coenzyme A thioesterase 1/2/4: 112587791, 102408471, 102409014, 102409564.
- Palmitoyl-CoA => Sapienoyl-CoA. Palmitoyl-CoA + 2 Ferrocytochrome b5 + Oxygen + 2 H+ <=> Sapienoyl-CoA + 2 Ferricytochrome b5 + 2 H2O (R12172, EC 1.14.19.3). Catalysed by acyl-CoA 6-desaturase (Delta-6 desaturase): FADS2.
- Palmitoyl-CoA => Palmitoleoyl-CoA. Palmitoyl-CoA + 2 Ferrocytochrome b5 + Oxygen + 2 H+ <=> Palmitoleoyl-CoA + 2 Ferricytochrome b5 + 2 H2O (R12173, EC 1.14.19.1). Catalysed by stearoyl-CoA desaturase (Delta-9 desaturase): SCD5, SCD.

## Other genes on the map
- ELOVL1 (102410220): elongation of very long chain fatty acids protein 1 isoform X1 [K10247; EC 2.3.1.199]
- ELOVL2 (102403874): elongation of very long chain fatty acids protein 2 [K10205; EC 2.3.1.199]
- ELOVL3 (102391298): elongation of very long chain fatty acids protein 3 [K10248; EC 2.3.1.199]
- 102414871: elongation of very long chain fatty acids protein 4-like isoform X1 [K10249; EC 2.3.1.199]
- ELOVL4 (102398668): elongation of very long chain fatty acids protein 4 [K10249; EC 2.3.1.199]
- ELOVL5 (102389407): elongation of very long chain fatty acids protein 5 isoform X1 [K10244; EC 2.3.1.199]
- ELOVL7 (102398097): elongation of very long chain fatty acids protein 7 isoform X1 [K10250; EC 2.3.1.199]
- 102403928: bile acid-CoA:amino acid N-acyltransferase [K00659; EC 2.3.1.65, 3.1.2.27, 3.1.2.2]
- 102405119: bile acid-CoA:amino acid N-acyltransferase [K00659; EC 2.3.1.65, 3.1.2.27, 3.1.2.2]

## Compounds on the reference map, across all species
Palmitoyl-CoA; Arachidonate; Hexadecanoic acid; Stearoyl-CoA; Oleoyl-CoA; (9Z)-Octadecenoic acid; Oleoyl-[acyl-carrier protein]; Octadecanoic acid; Linoleate; Eicosanoyl-CoA; Linoleoyl-CoA; Arachidonyl-CoA; gamma-Linolenoyl-CoA; Dihomo-gamma-linolenate; 8,11,14-Eicosatrienoyl-CoA; Octadecanoyl-[acyl-carrier protein]; Hexadecanoyl-[acp]; Icosanoic acid; (6Z,9Z,12Z)-Octadecatrienoic acid; (9Z,12Z,15Z)-Octadecatrienoic acid; (5Z,8Z,11Z,14Z,17Z)-Icosapentaenoic acid; (4Z,7Z,10Z,13Z,16Z,19Z)-Docosahexaenoic acid; Docosanoic acid; Erucic acid; Tetracosanoic acid; (15Z)-Tetracosenoic acid; Linoleoyl-[acyl-carrier protein]; alpha-Linolenoyl-ACP; (9Z,12Z,15Z)-Octadecatrienoyl-CoA; (6Z,9Z,12Z,15Z)-Octadecatetraenoyl-CoA; (8Z,11Z,14Z,17Z)-Icosatetraenoyl-CoA; (5Z,8Z,11Z,14Z,17Z)-Icosapentaenoyl-CoA; (7Z,10Z,13Z,16Z,19Z)-Docosapentaenoyl-CoA; (9Z,12Z,15Z,18Z,21Z)-Tetracosapentaenoyl-CoA; (6Z,9Z,12Z,15Z,18Z,21Z)-Tetracosahexaenoyl-CoA; (4Z,7Z,10Z,13Z,16Z,19Z)-Docosahexaenoyl-CoA; (7Z,10Z,13Z,16Z)-Docosatetraenoyl-CoA; (9Z,12Z,15Z,18Z)-Tetracosatetraenoyl-CoA; (6Z,9Z,12Z,15Z,18Z)-Tetracosapentaenoyl-CoA; (4Z,7Z,10Z,13Z,16Z)-Docosapentaenoyl-CoA; (11Z,14Z,17Z)-Icosatrienoyl-CoA; (11Z,14Z)-Icosadienoyl-CoA; (7Z,10Z,13Z,16Z,19Z)-Docosapentaenoic acid; Icosatrienoic acid; Icosadienoic acid; Icosenoic acid; Adrenic acid; Docosanoyl-CoA; Tetracosanoyl-CoA; Icosenoyl-CoA; Docosenoyl-CoA; Tetracosenoyl-CoA; (13Z,16Z)-Docosadienoic acid; (13Z,16Z)-Docosadienoyl-CoA; Ximenoyl-CoA; Palmitoleoyl-CoA; Cerotoyl-CoA; Montanoyl-CoA; (6Z,9Z)-Octadecadienoyl-CoA; (8Z,11Z)-Icosadienoyl-CoA; (5Z,8Z,11Z)-Icosatrienoyl-CoA; (7Z,10Z,13Z)-Docosatrienoyl-CoA; Sapienoyl-CoA; cis-Vaccenoyl-CoA; Paullinoyl-CoA; (11Z,14Z,17Z,20Z,23Z)-Hexacosapentaenoyl-CoA; (13Z,16Z,19Z,22Z,25Z)-Octacosapentaenoyl-CoA; (8Z,11Z,14Z,17Z,20Z,23Z)-Hexacosahexaenoyl-CoA; (10Z,13Z,16Z,19Z,22Z,25Z)-Octacosahexaenoyl-CoA; (11Z,14Z,17Z,20Z)-Hexacosatetraenoyl-CoA; (13Z,16Z,19Z,22Z)-Octacosatetraenoyl-CoA; (8Z,11Z,14Z,17Z,20Z)-Hexacosapentaenoyl-CoA; (10Z,13Z,16Z,19Z,22Z)-Octacosapentaenoyl-CoA; (6Z,9Z)-Hexadecadienoyl-CoA

The pathway described above: Biosynthesis of unsaturated fatty acids - Bubalus bubalis (water buffalo)
KEGG pathway bbub01040
Class: Metabolism > Lipid metabolism

## Modules complete in this genome
- Fatty acid elongation in endoplasmic reticulum (M00415)
- beta-Oxidation, peroxisome, VLCFA (M00861)
